Target: P2RY8
Organism: Homo sapiens
Evidence: text mining, prediction, high-throughput screens or automatic expansion of pathway diagrams; not curated as such by hand
Identifier: Q86VZ1
Protein name: S-geranylgeranyl-glutathione receptor P2RY8

Text-mined or predicted regulation:
- Transcription factors without a cited paper, each regulates transcription of P2RY8: ARID3A, ATF2, BCL11A, BHLHE40, CREM, E2F5, EBF1, ETV6, JUNB, MEF2A, MEF2C, PKNOX1, STAT5A, TBX21, TCF3, ZBED1, ZEB1, ZNF207, ZNF24, ZNF318, ZNF384, ZNF589 [ReMap, DoRothEA confidence D]; BATF [ENCODE-proximal, ReMap, DoRothEA confidence D]; BCL3, CEBPB, CHD2, CTCF, E2F6, EP300, FOS, GABPA, HDAC2, IRF4, JUN, JUND, MAX, NANOG, NFYA, NFYB, RAD21, RFX5, SP2, SRF, TCF12, USF2, YY1 [ENCODE-distal]; GATA2 [PAZAR, DoRothEA confidence D]; PAX5, PBX3, SP1 [ENCODE-distal, ReMap, DoRothEA confidence D]; POU2F2 [ARACNe-GTEx, ENCODE-distal, ReMap, DoRothEA confidence C]; RUNX3 [ARACNe-GTEx, ReMap, DoRothEA confidence C]

Intercellular roles and location: cell surface, extracellular, intracellular, plasma membrane, plasma membrane transmembrane, receptor, transmembrane